MapMan bin: Polyamine metabolism > spermidine biosynthesis > spermine synthase
Species: Hordeum vulgare
Database: MapMan bin assignment (PLAZA 5.0)
Identifier: 8.2.3
Parent bin: Polyamine metabolism > spermidine biosynthesis

Genes assigned to this bin (2):
- Horvu_MOREX_7H01G457200
- Horvu_MOREX_5H01G293600
